Cytoskeleton organisation > microtubular network > microtubule dynamics > microtubule (MT) plus-end-tracking > MT plus-end-tracking protein (SPR1)
Glycine max, MapMan bin assignment (MapMan store resource 533)

Identifier: 20.1.5.1.3
Parent bin: Cytoskeleton organisation > microtubular network > microtubule dynamics > microtubule (MT) plus-end-tracking

Genes assigned to this bin (8):
- glyma.05g210800
- LOC100526947 (uncharacterized LOC100526947)
- LOC100306053 (uncharacterized LOC100306053)
- LOC100499684 (uncharacterized LOC100499684)
- LOC100305520 (uncharacterized LOC100305520)
- LOC100306586 (uncharacterized LOC100306586)
- LOC100801246 (protein SPIRAL1-like 5)
- LOC100500021 (uncharacterized LOC100500021)
